# beta-Alanine metabolism - Bradyrhizobium diazoefficiens USDA 110
KEGG pathway bja00410
Organism: Bradyrhizobium diazoefficiens USDA 110 (Prokaryotes > Bacteria > Alphaproteobacteria > Bradyrhizobium)
Genes are placed on KEGG's reference pathway by orthology. The organism may not use every step.
Class: Metabolism > Metabolism of other amino acids

[Reactions]
Propenoyl-CoA <=> 3-Hydroxypropionyl-CoA. 3-Hydroxypropionyl-CoA <=> Propenoyl-CoA + H2O (R03045, EC 4.2.1.17). Catalysed by enoyl-CoA hydratase: fadB (bll3036); 3-hydroxyacyl-CoA dehydrogenase / enoyl-CoA hydratase / 3-hydroxybutyryl-CoA epimerase: fadB (blr1160), blr2428.
3-Oxopropanoate => Acetyl-CoA. 3-Oxopropanoate + CoA + NAD+ <=> Acetyl-CoA + CO2 + NADH + H+ (R00705, EC 1.2.1.18, 1.2.1.27). Catalysed by malonate-semialdehyde dehydrogenase (acetylating) / methylmalonate-semialdehyde dehydrogenase: blr3954.
3-Oxopropanoate => Acetyl-CoA. 3-Oxopropanoate + CoA + NADP+ <=> Acetyl-CoA + CO2 + NADPH + H+ (R00706, EC 1.2.1.18). Catalysed by malonate-semialdehyde dehydrogenase (acetylating) / methylmalonate-semialdehyde dehydrogenase: blr3954.
3-Oxopropanoate <=> beta-Alanine. L-Alanine + 3-Oxopropanoate <=> Pyruvate + beta-Alanine (R00907, EC 2.6.1.18). Catalysed by beta-alanine--pyruvate transaminase: bioA (blr2221).
beta-Alanine => Pantothenate. ATP + (R)-Pantoate + beta-Alanine <=> AMP + Diphosphate + Pantothenate (R02473, EC 6.3.2.1). Catalysed by pantoate--beta-alanine ligase: panC (blr2102), panC (blr5162).
L-Aspartate => beta-Alanine. L-Aspartate <=> beta-Alanine + CO2 (R00489, EC 4.1.1.11). Catalysed by aspartate 1-decarboxylase: panD (blr2096).
Malonyl-CoA => Acetyl-CoA. Malonyl-CoA <=> Acetyl-CoA + CO2 (R00233, EC 4.1.1.9). Catalysed by malonyl-CoA decarboxylase: blr6729.
5,6-Dihydrouracil <=> 3-Ureidopropionate. 5,6-Dihydrouracil + H2O <=> 3-Ureidopropionate (R02269, EC 3.5.2.2). Catalysed by dihydropyrimidinase: dht (blr7615), blr3295, blr3333.
3-Ureidopropionate <=> beta-Alanine. 3-Ureidopropionate + H2O <=> beta-Alanine + CO2 + Ammonia (R00905, EC 3.5.1.6). Catalysed by beta-ureidopropionase / N-carbamoyl-L-amino-acid hydrolase: amaB (bll2919), blr6249.
3-Aminopropanal => beta-Alanine. 3-Aminopropanal + NAD+ + H2O <=> beta-Alanine + NADH + H+ (R00904, EC 1.2.1.3). Catalysed by aldehyde dehydrogenase (NAD+): bll7607, blr2816, bll6322, betB (blr3776).
4-Aminobutyraldehyde => 4-Aminobutanoate. 4-Aminobutyraldehyde + NAD+ + H2O <=> 4-Aminobutanoate + NADH + H+ (R02549, EC 1.2.1.3). Catalysed by aldehyde dehydrogenase (NAD+): bll7607, blr2816, bll6322, betB.
